Organism: Mixia osmundae IAM 14324. Proteins placed by automatic annotation (unreviewed entries).

Member: glutamate synthase (NADH) (EC 1.4.1.14). Genes: Mo01899 (E5Q_01899, G7DXD3)
  2 L-glutamate + NAD(+) = L-glutamine + 2-oxoglutarate + NADH + H(+) [RHEA:13753]

Pathway: nitrogen metabolism (energy metabolism) in Mixia osmundae IAM 14324.
